Pathway: Biotin metabolism - Neoehrlichia mikurensis
KEGG pathway nmik00780
Organism: Neoehrlichia mikurensis (Prokaryotes > Bacteria > Alphaproteobacteria > Neoehrlichia)
Projected from a reference pathway through KEGG orthologs, so not all of it need apply to this organism.
Class: Metabolism > Metabolism of cofactors and vitamins

Biotin (vitamin H or vitamin B7) is the essential cofactor of biotin-dependent carboxylases, such as pyruvate carboxylase and acetyl-CoA carboxylase. Mammals cannot synthesize biotin, while in bacteria, fungi, and plants it is synthesized from pimelate thioester through different pathways. In E. coli and many organisms, pimelate thioester is derived from malonyl-ACP. The pathway starts with the methylation to malonyl-ACP methyl ester, followed by the fatty acid chain elongation cycle to form pimeloyl-ACP methyl ester, which is then demethylated to form pimeloyl-ACP. Pimeloyl-ACP is converted to biotin through the final four steps in the biotin bicyclic ring assembly, which are conserved among biotin-producing organisms. In B. subtilis, biotin is derived from pimeloyl-ACP formed by oxidative cleavage of long-chain acyl-ACPs. Some bacteria synthesize biotin from pimeloyl-CoA derived from pimelate. Biotin is covalently attached to biotin-dependent carboxylase by biotin protein ligase, also known as holocarboxylase synthase in mammals, to form an active holocarboxylase. After degradation of the biotinylated carboxylase into biocytin, it is further degraded by biotinidase to release free biotin, which is recycled in holocarboxylase synthesis. Biotin is catabolized by beta-oxidation of the valeric acid side chain or oxidation of sulfur in the heterocyclic ring.

## Pimeloyl-ACP biosynthesis, BioC-BioH pathway, malonyl-ACP => pimeloyl-ACP (module M00572, partly present)
(1) Malonyl-[acyl-carrier protein] => Malonyl-[acp] methyl ester. Reaction R09543. No gene is listed for this step.
(2) Malonyl-[acp] methyl ester => 3-Ketoglutaryl-[acp] methyl ester. Malonyl-[acp] methyl ester + Malonyl-[acyl-carrier protein] <=> 3-Ketoglutaryl-[acp] methyl ester + CO2 + Acyl-carrier protein (R10115, EC 2.3.1.179). Catalysed by 3-oxoacyl-[acyl-carrier-protein] synthase II: fabF (LUA81_03255).
(3) 3-Ketoglutaryl-[acp] methyl ester => 3-Hydroxyglutaryl-[acp] methyl ester. 3-Ketoglutaryl-[acp] methyl ester + NADPH + H+ <=> 3-Hydroxyglutaryl-[acp] methyl ester + NADP+ (R10116, EC 1.1.1.100). Catalysed by 3-oxoacyl-[acyl-carrier protein] reductase: fabG (LUA81_04500).
(4) 3-Hydroxyglutaryl-[acp] methyl ester => Enoylglutaryl-[acp] methyl ester. 3-Hydroxyglutaryl-[acp] methyl ester <=> Enoylglutaryl-[acp] methyl ester + H2O (R10117, EC 4.2.1.59). Catalysed by 3-hydroxyacyl-[acyl-carrier-protein] dehydratase: fabZ (LUA81_01515).
(5) Enoylglutaryl-[acp] methyl ester => Glutaryl-[acp] methyl ester. Enoylglutaryl-[acp] methyl ester + NADPH + H+ <=> Glutaryl-[acp] methyl ester + NADP+ (R10118, EC 1.3.1.10). Catalysed by enoyl-[acyl-carrier protein] reductase I: LUA81_03525.
(6) Glutaryl-[acp] methyl ester => 3-Ketopimeloyl-[acp] methyl ester. Glutaryl-[acp] methyl ester + Malonyl-[acyl-carrier protein] <=> 3-Ketopimeloyl-[acp] methyl ester + CO2 + Acyl-carrier protein (R10119, EC 2.3.1.179). Catalysed by 3-oxoacyl-[acyl-carrier-protein] synthase II: fabF.
(7) 3-Ketopimeloyl-[acp] methyl ester => 3-Hydroxypimeloyl-[acp] methyl ester. 3-Ketopimeloyl-[acp] methyl ester + NADPH + H+ <=> 3-Hydroxypimeloyl-[acp] methyl ester + NADP+ (R10120, EC 1.1.1.100). Catalysed by 3-oxoacyl-[acyl-carrier protein] reductase: fabG.
(8) 3-Hydroxypimeloyl-[acp] methyl ester => Enoylpimeloyl-[acp] methyl ester. 3-Hydroxypimeloyl-[acp] methyl ester <=> Enoylpimeloyl-[acp] methyl ester + H2O (R10121, EC 4.2.1.59). Catalysed by 3-hydroxyacyl-[acyl-carrier-protein] dehydratase: fabZ.
(9) Enoylpimeloyl-[acp] methyl ester => Pimeloyl-[acyl-carrier protein] methyl ester. Enoylpimeloyl-[acp] methyl ester + NADPH + H+ <=> Pimeloyl-[acyl-carrier protein] methyl ester + NADP+ (R10122, EC 1.3.1.10). Catalysed by enoyl-[acyl-carrier protein] reductase I: LUA81_03525.
(10) Pimeloyl-[acyl-carrier protein] methyl ester => Pimeloyl-[acyl-carrier protein]. Reaction R09725. No gene is listed for this step.

## Biotin biosynthesis, pimeloyl-ACP/CoA => biotin (module M00123, partly present)
(1) Pimeloyl-[acyl-carrier protein] => 8-Amino-7-oxononanoate. Pimeloyl-[acyl-carrier protein] + L-Alanine <=> 8-Amino-7-oxononanoate + Acyl-carrier protein + CO2 (R10124, EC 2.3.1.47). Catalysed by 8-amino-7-oxononanoate synthase: LUA81_02995.
(2) New starting compound: Pimeloyl-CoA => 8-Amino-7-oxononanoate. Pimeloyl-CoA + L-Alanine <=> 8-Amino-7-oxononanoate + CoA + CO2 (R03210, EC 2.3.1.47). Catalysed by 8-amino-7-oxononanoate synthase: LUA81_02995.
(3) 8-Amino-7-oxononanoate => 7,8-Diaminononanoate. S-Adenosyl-L-methionine + 8-Amino-7-oxononanoate <=> S-Adenosyl-4-methylthio-2-oxobutanoate + 7,8-Diaminononanoate (R03231, EC 2.6.1.62). Catalysed by adenosylmethionine---8-amino-7-oxononanoate aminotransferase: LUA81_04455.
(4) 7,8-Diaminononanoate => Dethiobiotin. Reaction R03182. No gene is listed for this step.
(5) Dethiobiotin => Biotin. Dethiobiotin + Sulfur donor + 2 S-Adenosyl-L-methionine + 2 e- + 2 H+ <=> Biotin + 2 L-Methionine + 2 5'-Deoxyadenosine (R01078, EC 2.8.1.6). Catalysed by biotin synthase: bioB (LUA81_00725).

## Compounds on the reference map, across all species
L-Lysine; Urea; Biotin; 7,8-Diaminononanoate; Pimeloyl-CoA; 8-Amino-7-oxononanoate; Malonyl-[acyl-carrier protein]; Biotinyl-CoA; Dethiobiotin; Pimelate; Biocytin; Biotinyl-5'-AMP; Holo-[carboxylase]; Malonyl-[acp] methyl ester; Pimeloyl-[acyl-carrier protein]; Pimeloyl-[acyl-carrier protein] methyl ester; 3-Ketoglutaryl-[acp] methyl ester; 3-Hydroxyglutaryl-[acp] methyl ester; Enoylglutaryl-[acp] methyl ester; Glutaryl-[acp] methyl ester; 3-Ketopimeloyl-[acp] methyl ester; 3-Hydroxypimeloyl-[acp] methyl ester; Enoylpimeloyl-[acp] methyl ester; Bisnorbiotin; Tetranorbiotin; Biotin sulfoxide; Biotin sulfone; Long-chain acyl-[acyl-carrier protein]; 8-Amino-7-(carboxyamino)nonanoate

## Related pathways
* Fatty acid biosynthesis; Lysine degradation
